A KEGG organism pathway
Organism: Bacteroides xylanisolvens (Prokaryotes > Bacteria > Bacteroidota > Bacteroides)
Genes are placed on KEGG's reference pathway by orthology. The organism may not use every step.

[Reactions]
- [Dihydrolipoyllysine-residue succinyltransferase] S-glutaryldihydrolipoyllysine => Glutaryl-CoA. Glutaryl-CoA + Enzyme N6-(dihydrolipoyl)lysine <=> CoA + [Dihydrolipoyllysine-residue succinyltransferase] S-glutaryldihydrolipoyllysine (R02571, EC 2.3.1.61). Catalysed by 2-oxoglutarate dehydrogenase E2 component (dihydrolipoamide succinyltransferase): BXY_15210.
- Enzyme N6-(dihydrolipoyl)lysine => Enzyme N6-(lipoyl)lysine. Enzyme N6-(dihydrolipoyl)lysine + NAD+ <=> Enzyme N6-(lipoyl)lysine + NADH + H+ (R07618, EC 1.8.1.4). Catalysed by dihydrolipoyl dehydrogenase: BXY_15190, BXY_23280.

This pathway is Lysine degradation - Bacteroides xylanisolvens.
KEGG pathway bxy00310
Class: Metabolism > Amino acid metabolism
